L-lysine degradation via saccharopine pathway in Kryptolebias marmoratus

Class: Amino-acid degradation. Proteins placed by automatic annotation (unreviewed entries).

Sub-pathway: glutaryl-CoA from L-lysine
Step 1 of 6: saccharopine dehydrogenase (NADP(+), L-lysine-forming) (EC 1.5.1.8); saccharopine dehydrogenase (NAD(+), L-glutamate-forming) (EC 1.5.1.9). Genes: ENSKMAG00000020851.1 (A0A3Q3BPN9)
  L-saccharopine + NADP(+) + H2O = L-lysine + 2-oxoglutarate + NADPH + H(+) [RHEA:19373]
  L-saccharopine + NAD(+) + H2O = (S)-2-amino-6-oxohexanoate + L-glutamate + NADH + H(+) [RHEA:24520]

Not placed at a step:
Other members. Genes: ENSKMAG00000002252.1 (A0A3Q2ZGU6), ENSKMAG00000013946.1 (A0A3Q3B3X4), ENSKMAG00000020851.1 (A0A3Q3BDM8)
